GMP biosynthesis in Cutibacterium porci

Class: Purine metabolism. Proteins placed by automatic annotation (unreviewed entries).

Sub-pathway: GMP from XMP (L-Gln route)
Step 1 of 1: GMP synthase (glutamine-hydrolyzing) (EC 6.3.5.2). Genes: guaA (FYJ43_08205, A0A7K0J7U6)
  XMP + L-glutamine + ATP + H2O = GMP + L-glutamate + AMP + diphosphate + 2 H(+) [RHEA:11680]
